Organism: Glycine max
Source: MapMan bin assignment (MapMan store resource 533)

Genes assigned to this bin (2):
- LOC100782953 (exosome complex component RRP41 homolog)
- LOC100818324 (exosome complex component RRP41 homolog)

MapMan bin: RNA processing > RNA homeostasis > Exosome complex > EXO9 core complex > component RRP41
Identifier: 16.4.2.1.2
Parent bin: RNA processing > RNA homeostasis > Exosome complex > EXO9 core complex
